Thiamine diphosphate biosynthesis in Streptomyces sporangiiformans

Class: Cofactor biosynthesis. Proteins placed by automatic annotation (unreviewed entries).

Sub-pathway: 4-amino-2-methyl-5-diphosphomethylpyrimidine from 5-amino-1-(5-phospho-D-ribosyl)imidazole
Step 2 of 3: hydroxymethylpyrimidine kinase (EC 2.7.1.49); phosphooxymethylpyrimidine kinase (EC 2.7.4.7). Genes: thiD (FGD71_007320, A0A505DNP5)
  4-amino-5-hydroxymethyl-2-methylpyrimidine + ATP = 4-amino-2-methyl-5-(phosphooxymethyl)pyrimidine + ADP + H(+) [RHEA:23096]
  4-amino-2-methyl-5-(phosphooxymethyl)pyrimidine + ATP = 4-amino-2-methyl-5-(diphosphooxymethyl)pyrimidine + ADP [RHEA:19893]

Sub-pathway: thiamine phosphate from 4-amino-2-methyl-5-diphosphomethylpyrimidine and 4-methyl-5-(2-phosphoethyl)-thiazole
Step 1 of 1: thiamine phosphate synthase (EC 2.5.1.3). Genes: thiE (FGD71_025905, A0A505DC88)
  2-[(2R,5Z)-2-carboxy-4-methylthiazol-5(2H)-ylidene]ethyl phosphate + 4-amino-2-methyl-5-(diphosphooxymethyl)pyrimidine + 2 H(+) = thiamine phosphate + CO2 + diphosphate [RHEA:47844]
  2-(2-carboxy-4-methylthiazol-5-yl)ethyl phosphate + 4-amino-2-methyl-5-(diphosphooxymethyl)pyrimidine + 2 H(+) = thiamine phosphate + CO2 + diphosphate [RHEA:47848]
  4-methyl-5-(2-phosphooxyethyl)-thiazole + 4-amino-2-methyl-5-(diphosphooxymethyl)pyrimidine + H(+) = thiamine phosphate + diphosphate [RHEA:22328]

Sub-pathway: thiamine diphosphate from thiamine phosphate
Step 1 of 1: thiamine-phosphate kinase (EC 2.7.4.16). Genes: thiL (FGD71_007325, A0A505DNP0)
  thiamine phosphate + ATP = thiamine diphosphate + ADP [RHEA:15913]

Not placed at a step:
Member: glycine oxidase (EC 1.4.3.19). Genes: thiO (FGD71_025925, A0A505DKD7)
  glycine + O2 + H2O = glyoxylate + H2O2 + NH4(+) [RHEA:11532]
Member: phosphomethylpyrimidine synthase (EC 4.1.99.17). Genes: thiC (FGD71_043640, A0A505CX06)
  5-amino-1-(5-phospho-beta-D-ribosyl)imidazole + S-adenosyl-L-methionine = 4-amino-2-methyl-5-(phosphooxymethyl)pyrimidine + CO + 5'-deoxyadenosine + formate + L-methionine + 3 H(+) [RHEA:24840]
Member: thiazole synthase (EC 2.8.1.10). Genes: thiG (FGD71_025935, A0A505DLG5)
  [ThiS sulfur-carrier protein]-C-terminal-Gly-aminoethanethioate + 2-iminoacetate + 1-deoxy-D-xylulose 5-phosphate = [ThiS sulfur-carrier protein]-C-terminal Gly-Gly + 2-[(2R,5Z)-2-carboxy-4-methylthiazol-5(2H)-ylidene]ethyl phosphate + 2 H2O + H(+) [RHEA:26297]
